Gut microbiome atlas model msp_0782: Drug metabolism - other enzymes
Organism: Candidatus Gastranaerophilales bacterium MH 37 & HUM 20 / Melainabacteria sp. 35 41 (metagenomic species pangenome msp_0782)
9 reactions.
The model file names no subsystems; reactions are grouped by the subsystem or pathway that their identifiers have in BiGG, VMH, KEGG or MetaCyc, so a group may be only a fragment of its pathway.

- NH3 + Doxifluridine -> H2O + H+ + 5'-Deoxy-5-fluorocytidine in the cytosol. 5'-deoxy-5-fluorocytidine aminohydrolase (EC 3.5.4.5), no gene assigned.
- Ribose 1-phosphate + 5-FU <-> Phosphate + H+ + 5-Fluorouridine in the cytosol. 5-fluorouridine:phosphate alpha-D-ribosyltransferase (EC 2.4.2.3), no gene assigned.
- ATP + 5-Fluorouridine <-> ADP + 5-Fluorouridine monophosphate in the cytosol. ATP:5-fluorouridine 5'-phosphotransferase (EC 2.7.1.48), no gene assigned.
- ATP + Floxuridine -> ADP + 5-Fluorodeoxyuridine monophosphate in the cytosol. ATP:5-fluorodeoxyuridine 5'-phosphotransferase (EC 2.7.1.21), no gene assigned.
- PRPP + Mercaptopurine <-> PPi + 6-Thioinosine 5'-monophosphate in the cytosol. 6-thioinosine 5'-monophosphate:diphosphate (EC 2.4.2.8), no gene assigned.
- H2O + NAD + 6-Thioinosine 5'-monophosphate <-> NADH + H+ + 6-Thioxanthine 5'-monophosphate in the cytosol. 6-thioinosine 5'-monophosphate:NAD+ oxidoreductase (EC 1.1.1.205), no gene assigned.
- PRPP + 6-Methylmercaptopurine -> PPi + 6-Methylthioinosine-5'-monophosphate in the cytosol. 6-methylthiopurine 5'-monophosphate ribonucleotide:diphosphate (EC 2.4.2.8), no gene assigned.
- PRPP + Thioguanine <-> PPi + 6-Thioguanosine monophosphate in the cytosol. 6-thioguanosine monophosphate:diphosphate (EC 2.4.2.8), no gene assigned.
- PPi + AMP + L-Glutamate + H+ + 6-Thioguanosine monophosphate -> H2O + ATP + L-Glutamine + 6-Thioxanthine 5'-monophosphate in the cytosol. 6-thioxanthine 5'-monophosphate:L-glutamine amido-ligase (EC 6.3.5.2), no gene assigned.